Organism: Olea europaea
Source: MapMan bin assignment (PLAZA 5.0)

Genes assigned to this bin (2):
- Oeu008990.3
- Oeu008737.1

MapMan bin: Coenzyme metabolism > tetrapyrrol biosynthesis > protoporphyrin IX formation > coproporphyrinogen III oxidase activities > oxygen-dependent coproporphyrinogen III oxidase (HemF)
Identifier: 7.12.4.2.1
Parent bin: Coenzyme metabolism > tetrapyrrol biosynthesis > protoporphyrin IX formation > coproporphyrinogen III oxidase activities
